Asparagine biosynthesis in Sulfuritalea hydrogenivorans sk43H DSM 22779

Genome GCF_000828635.1 (Betaproteobacteria); 1 of 2 orthologous groups present.

- AsnB, Asparagine synthetase B (glutamine-hydrolyzing) (COG0367; EC 6.3.5.4): SUTH_RS17565 (WP_052473763.1, 611 aa)
  L-aspartate + L-glutamine + ATP + H2O = L-asparagine + L-glutamate + AMP + diphosphate + H(+)
Not found in this genome: AsnA (COG2502)
